L-arginine biosynthesis in Spiroplasma turonicum

Class: Amino-acid biosynthesis. Proteins placed by automatic annotation (unreviewed entries).

Sub-pathway: carbamoyl phosphate from bicarbonate
Step 1 of 1: carbamoyl-phosphate synthase (glutamine-hydrolyzing) (EC 6.3.5.5). Genes: guaA (STURON_00770, A0A0K1P6T2)
  hydrogencarbonate + L-glutamine + 2 ATP + H2O = carbamoyl phosphate + L-glutamate + 2 ADP + phosphate + 2 H(+) [RHEA:18633]
  L-glutamine + H2O = L-glutamate + NH4(+) [RHEA:15889]
Step 1 of 1: carbamoyl-phosphate synthase (glutamine-hydrolyzing) (EC 6.3.5.5); carbamoyl-phosphate synthase (ammonia) (EC 6.3.4.16). Genes: accC (STURON_00769, A0A0K1P6W7)
  hydrogencarbonate + L-glutamine + 2 ATP + H2O = carbamoyl phosphate + L-glutamate + 2 ADP + phosphate + 2 H(+) [RHEA:18633]
  hydrogencarbonate + NH4(+) + 2 ATP = carbamoyl phosphate + 2 ADP + phosphate + 2 H(+) [RHEA:18029]
